A KEGG organism pathway
Organism: Phalacrocorax carbo (great cormorant) (Eukaryotes > Animals > Birds > other Neoaves)
Projected from a reference pathway through KEGG orthologs, so not all of it need apply to this organism.

[Genes]
- NPC1 (104052133): Niemann-Pick C1 protein [K12385]
- CHRNA1 (104044937): acetylcholine receptor subunit alpha [K04803]
- NCAM2 (104043074): neural cell adhesion molecule 2-like [K06491]
- NCAM1 (104048052): neural cell adhesion molecule 1 [K06491]
- 104050040: hepatic lectin-like [K06563]

The pathway described above: Virion - Ebolavirus, Lyssavirus and Morbillivirus - Phalacrocorax carbo (great cormorant)
KEGG pathway pcao03265
Class: Genetic Information Processing > Information processing in viruses
